Organism: Hymenobacter elongatus. Proteins placed by automatic annotation (unreviewed entries).

Sub-pathway: L-isoleucine from 2-oxobutanoate
Step 4 of 4: branched-chain-amino-acid transaminase (EC 2.6.1.42). Genes: E5J99_03100 (A0A4Z0PPG1)
  L-isoleucine + 2-oxoglutarate = (S)-3-methyl-2-oxopentanoate + L-glutamate [RHEA:24801]
  L-valine + 2-oxoglutarate = 3-methyl-2-oxobutanoate + L-glutamate [RHEA:24813]
  L-leucine + 2-oxoglutarate = 4-methyl-2-oxopentanoate + L-glutamate [RHEA:18321]

Pathway: L-isoleucine biosynthesis (amino-acid biosynthesis) in Hymenobacter elongatus.
